Nucleotide metabolism

Organism: Trifolium pratense
Source: Plant Reactome R-TPR-5655149; GO: nucleotide metabolic process (GO:0009117)

Inferred computationally, by protein orthology, from the curated rice pathway; names of forms and residue numbers follow that pathway's proteins.

Parent pathway: Metabolism and regulation
Child pathways:
- PRPP biosynthesis I
- Ureide biosynthesis

Members (sub-pathways included) (10): LOC123883305, LOC123890080, LOC123906855, LOC123909903, Tp57577_TGAC_v2_gene16758, Tp57577_TGAC_v2_gene36763, Tp57577_TGAC_v2_gene37383, Tp57577_TGAC_v2_gene6821, Tp57577_TGAC_v2_gene7877, Tp57577_TGAC_v2_gene9770